Valine, leucine and isoleucine biosynthesis - Kalymmatonema gypsitolerans
KEGG pathway scys00290
Organism: Kalymmatonema gypsitolerans (Prokaryotes > Bacteria > Cyanobacteriota > Kalymmatonema)
Derived from the reference map by orthology, which does not show that the pathway is active here.
Only part of this genome's gene assignments is listed here.
Class: Metabolism > Amino acid metabolism

Leucine biosynthesis, 2-oxoisovalerate => 2-oxoisocaproate (module M00432, complete in this genome)
(1) 3-Methyl-2-oxobutanoic acid + Acetyl-CoA => alpha-Isopropylmalate. alpha-Isopropylmalate + CoA <=> Acetyl-CoA + 3-Methyl-2-oxobutanoic acid + H2O (R01213, EC 2.3.3.13). Catalysed by 2-isopropylmalate synthase: leuA (NIES4073_22820), NIES4073_23790, NIES4073_55100, NIES4073_82800.
(2) alpha-Isopropylmalate <=> (2R,3S)-3-Isopropylmalate. alpha-Isopropylmalate <=> 2-Isopropylmaleate + H2O (R03968, EC 4.2.1.33). Catalysed by 3-isopropylmalate/(R)-2-methylmalate dehydratase large subunit: NIES4073_82160; 3-isopropylmalate/(R)-2-methylmalate dehydratase small subunit: NIES4073_61640. Then: (2R,3S)-3-Isopropylmalate <=> 2-Isopropylmaleate + H2O (R04001, EC 4.2.1.33). Catalysed by 3-isopropylmalate/(R)-2-methylmalate dehydratase large subunit: NIES4073_82160; 3-isopropylmalate/(R)-2-methylmalate dehydratase small subunit: NIES4073_61640.
(3) (2R,3S)-3-Isopropylmalate => 4-Methyl-2-oxopentanoate. (2R,3S)-3-Isopropylmalate + NAD+ <=> (2S)-2-Isopropyl-3-oxosuccinate + NADH + H+ (R04426, EC 1.1.1.85). Catalysed by 3-isopropylmalate dehydrogenase: NIES4073_75220. Then: 4-Methyl-2-oxopentanoate + CO2 <=> (2S)-2-Isopropyl-3-oxosuccinate (R01652). Non-enzymatic.

Isoleucine biosynthesis, pyruvate => 2-oxobutanoate (module M00535, partly present)
(1) Pyruvate => (R)-2-Methylmalate. Reaction R07399.
(2) (R)-2-Methylmalate => 2-Methylmaleate. (R)-2-Methylmalate <=> 2-Methylmaleate + H2O (R03896, EC 4.2.1.35). Catalysed by 3-isopropylmalate/(R)-2-methylmalate dehydratase large subunit: NIES4073_82160; 3-isopropylmalate/(R)-2-methylmalate dehydratase small subunit: NIES4073_61640.
(3) 2-Methylmaleate => D-erythro-3-Methylmalate. 2-Methylmaleate + H2O <=> D-erythro-3-Methylmalate (R03898, EC 4.2.1.35). Catalysed by 3-isopropylmalate/(R)-2-methylmalate dehydratase large subunit: NIES4073_82160; 3-isopropylmalate/(R)-2-methylmalate dehydratase small subunit: NIES4073_61640.
(4) D-erythro-3-Methylmalate => 2-Oxobutanoate. 2-Oxobutanoate + CO2 + NADH + H+ <=> D-erythro-3-Methylmalate + NAD+ (R00994, EC 1.1.1.85). Catalysed by 3-isopropylmalate dehydrogenase: NIES4073_75220.

Further reactions
  Pyruvate => (S)-2-Acetolactate. (S)-2-Acetolactate + CO2 <=> 2 Pyruvate (R00226, EC 2.2.1.6). Catalysed by acetolactate synthase I/II/III large subunit: NIES4073_23990, NIES4073_35210, NIES4073_41230; acetolactate synthase I/III small subunit: NIES4073_59730.
  3-Methyl-2-oxobutanoic acid => L-Valine. L-Valine + 2-Oxoglutarate <=> 3-Methyl-2-oxobutanoic acid + L-Glutamate (R01214, EC 2.6.1.42). Catalysed by branched-chain amino acid aminotransferase: ilvE (NIES4073_14670).
  2-Oxobutanoate => (S)-2-Aceto-2-hydroxybutanoate. Pyruvate + 2-Oxobutanoate <=> (S)-2-Aceto-2-hydroxybutanoate + CO2 (R08648, EC 2.2.1.6). Catalysed by acetolactate synthase I/II/III large subunit: NIES4073_23990, NIES4073_35210, NIES4073_41230; acetolactate synthase I/III small subunit: NIES4073_59730.
  (S)-3-Methyl-2-oxopentanoic acid => L-Isoleucine. L-Isoleucine + 2-Oxoglutarate <=> (S)-3-Methyl-2-oxopentanoic acid + L-Glutamate (R02199, EC 2.6.1.42). Catalysed by branched-chain amino acid aminotransferase: ilvE.
  L-Leucine <=> 4-Methyl-2-oxopentanoate. L-Leucine + 2-Oxoglutarate <=> 4-Methyl-2-oxopentanoate + L-Glutamate (R01090, EC 2.6.1.42). Catalysed by branched-chain amino acid aminotransferase: ilvE.

Modules complete in this genome
  Valine/isoleucine biosynthesis, pyruvate => valine / 2-oxobutanoate => isoleucine (M00019)
  Isoleucine biosynthesis, threonine => 2-oxobutanoate => isoleucine (M00570)
  Leucine biosynthesis, 2-oxoisovalerate => 2-oxoisocaproate (M00432)
